Protein homeostasis > proteolysis > serine-type peptidase activities > chloroplast Clp-type protease complex > proteolytic core component ClpP1/3-6
Malus domestica, MapMan bin assignment (PLAZA 5.0)

Identifier: 19.4.2.9.1
Parent bin: Protein homeostasis > proteolysis > serine-type peptidase activities > chloroplast Clp-type protease complex

Genes assigned to this bin (7):
MD07G1043100 MD02G1275200 MD03G1292800 MD00G1140700 MD05G1045200 MD10G1052100 MD05G1265700
